Pathway: Lipoic acid metabolism - Candidatus Palibaumannia cicadellinicola B-GSS
KEGG pathway bcig00785
Organism: Candidatus Palibaumannia cicadellinicola B-GSS (Prokaryotes > Bacteria > other Gammaproteobacteria > Palibaumannia)
Derived from the reference map by orthology, which does not show that the pathway is active here.
Class: Metabolism > Metabolism of cofactors and vitamins

Pyruvate oxidation, pyruvate => acetyl-CoA (module M00307, complete in this genome)
Step 1: Pyruvate + Thiamin diphosphate => 2-(alpha-Hydroxyethyl)thiamine diphosphate. Pyruvate + Thiamin diphosphate <=> 2-(alpha-Hydroxyethyl)thiamine diphosphate + CO2 (R00014, EC 1.2.4.1). Catalysed by pyruvate dehydrogenase E1 component: aceE (AB162_457).
Step 2: 2-(alpha-Hydroxyethyl)thiamine diphosphate + Enzyme N6-(lipoyl)lysine <=> [Dihydrolipoyllysine-residue acetyltransferase] S-acetyldihydrolipoyllysine + Thiamin diphosphate (R03270, EC 1.2.4.1). Catalysed by pyruvate dehydrogenase E1 component: aceE.
Step 3: [Dihydrolipoyllysine-residue acetyltransferase] S-acetyldihydrolipoyllysine => Acetyl-CoA + Enzyme N6-(dihydrolipoyl)lysine. Acetyl-CoA + Enzyme N6-(dihydrolipoyl)lysine <=> CoA + [Dihydrolipoyllysine-residue acetyltransferase] S-acetyldihydrolipoyllysine (R02569, EC 2.3.1.12). Catalysed by pyruvate dehydrogenase E2 component (dihydrolipoyllysine-residue acetyltransferase): aceF (AB162_456).
  Alternative to steps 1-3: Pyruvate => Acetyl-CoA. Pyruvate + CoA + NAD+ <=> Acetyl-CoA + CO2 + NADH + H+ (R00209, EC 1.2.1.104). Catalysed by pyruvate dehydrogenase E1 component: aceE; dihydrolipoyl dehydrogenase: lpd (AB162_455); pyruvate dehydrogenase E2 component (dihydrolipoyllysine-residue acetyltransferase): aceF. Alternatively: 2 Reduced ferredoxin + Acetyl-CoA + CO2 + 2 H+ <=> 2 Oxidized ferredoxin + Pyruvate + CoA (R01196, EC 1.2.7.1). Catalysed by pyruvate-ferredoxin/flavodoxin oxidoreductase: ydbK (AB162_367). Alternatively: Pyruvate + CoA + Oxidized flavodoxin <=> Acetyl-CoA + CO2 + Reduced flavodoxin (R10866, EC 1.2.8.1). Catalysed by pyruvate-ferredoxin/flavodoxin oxidoreductase: ydbK.
Step 4: Enzyme N6-(dihydrolipoyl)lysine <=> Enzyme N6-(lipoyl)lysine. Enzyme N6-(dihydrolipoyl)lysine + NAD+ <=> Enzyme N6-(lipoyl)lysine + NADH + H+ (R07618, EC 1.8.1.4). Catalysed by dihydrolipoyl dehydrogenase: lpd.

Lipoic acid biosynthesis, plants and bacteria, octanoyl-ACP => dihydrolipoyl-E2/H (module M00881, complete in this genome)
Step 1: Octanoyl-[acp] => [Lipoyl-carrier protein E2]-N6-octanoyl-L-lysine. Octanoyl-[acp] + Lipoyl-carrier protein E2 <=> [Lipoyl-carrier protein E2]-N6-octanoyl-L-lysine + Acyl-carrier protein (R12427, EC 2.3.1.181). Catalysed by lipoyl(octanoyl) transferase: lipB (AB162_197).
Step 2: [Lipoyl-carrier protein E2]-N6-octanoyl-L-lysine => Enzyme N6-(dihydrolipoyl)lysine. [Lipoyl-carrier protein E2]-N6-octanoyl-L-lysine + [Fe-S] cluster scaffold protein carrying a [4Fe-4S]2+ cluster + 2 S-Adenosyl-L-methionine + 2 Reduced [2Fe-2S] ferredoxin + 8 H+ <=> Enzyme N6-(dihydrolipoyl)lysine + [Fe-S] cluster scaffold protein + 2 Hydrogen sulfide + 4 Fe2+ + 2 L-Methionine + 2 5'-Deoxyadenosine + 2 Oxidized [2Fe-2S] ferredoxin (R12423, EC 2.8.1.8). Catalysed by lipoyl synthase: lipA (AB162_198).
Step 3: From the substrate of step 1: Octanoyl-[acp] => [Glycine cleavage system H]-N6-octanoyl-L-lysine. Octanoyl-[acp] + Glycine cleavage system H <=> [Glycine cleavage system H]-N6-octanoyl-L-lysine + Acyl-carrier protein (R12428, EC 2.3.1.181). Catalysed by lipoyl(octanoyl) transferase: lipB.
Step 4: [Glycine cleavage system H]-N6-octanoyl-L-lysine => Dihydrolipoylprotein. [Glycine cleavage system H]-N6-octanoyl-L-lysine + [Fe-S] cluster scaffold protein carrying a [4Fe-4S]2+ cluster + 2 S-Adenosyl-L-methionine + 2 Reduced [2Fe-2S] ferredoxin + 8 H+ <=> Dihydrolipoylprotein + [Fe-S] cluster scaffold protein + 2 Hydrogen sulfide + 4 Fe2+ + 2 L-Methionine + 2 5'-Deoxyadenosine + 2 Oxidized [2Fe-2S] ferredoxin (R12424, EC 2.8.1.8). Catalysed by lipoyl synthase: lipA.

Further reactions
  Dihydrolipoylprotein <=> Lipoylprotein. Dihydrolipoylprotein + NAD+ <=> Lipoylprotein + NADH + H+ (R03815, EC 1.8.1.4). Catalysed by dihydrolipoyl dehydrogenase: lpd.

Modules complete in this genome
  Pyruvate oxidation, pyruvate => acetyl-CoA (M00307)
  Lipoic acid biosynthesis, plants and bacteria, octanoyl-ACP => dihydrolipoyl-E2/H (M00881)
